Pathway: Steroid degradation - Salinicoccus bachuensis
KEGG pathway sbah00984
Organism: Salinicoccus bachuensis (Prokaryotes > Bacteria > Bacilli > Salinicoccus)
Projected from a reference pathway through KEGG orthologs, so not all of it need apply to this organism.
Only part of this genome's gene assignments is listed here.
Class: Metabolism > Xenobiotics biodegradation and metabolism

Reactions
  Propanal <=> Propanoyl-CoA. Propanal + NAD+ + CoA <=> Propanoyl-CoA + NADH + H+ (R09097, EC 1.2.1.87). Catalysed by acetaldehyde/propanal dehydrogenase: RQP18_11340.
